Chromatin organisation > post-translational histone modification > histone lysine methylation > AOD group histone demethylase activities > lysine-specific demethylase (LDL/KDM1)
Panicum hallii, MapMan bin assignment (PLAZA 5.0)

Identifier: 12.3.3.7.1
Parent bin: Chromatin organisation > post-translational histone modification > histone lysine methylation > AOD group histone demethylase activities

Genes assigned to this bin (3):
- Pahal.1G401800
- Pahal.7G251800
- Pahal.6G030500
